L-valine biosynthesis in Pseudomonas cremoricolorata

Class: Amino-acid biosynthesis. Proteins placed by automatic annotation (unreviewed entries).

Sub-pathway: L-valine from pyruvate
Step 1 of 4: acetolactate synthase (EC 2.2.1.6). Genes: LK03_02435 (A0A089WFY4), ilvH (LK03_02430, A0A089WM15)
  2 pyruvate + H(+) = (2S)-2-acetolactate + CO2 [RHEA:25249]
Step 2 of 4: ketol-acid reductoisomerase (NADP(+)) (EC 1.1.1.86); ketol-acid reductoisomerase [NAD(P)(+)] (EC 1.1.1.383). Genes: ilvC (LK03_02425, A0A089Y8K9)
  (2R)-2,3-dihydroxy-3-methylbutanoate + NADP(+) = (2S)-2-acetolactate + NADPH + H(+) [RHEA:22068]
  (2R,3R)-2,3-dihydroxy-3-methylpentanoate + NADP(+) = (S)-2-ethyl-2-hydroxy-3-oxobutanoate + NADPH + H(+) [RHEA:13493]
Step 3 of 4: dihydroxy-acid dehydratase (EC 4.2.1.9). Genes: ilvD (LK03_04540, A0A089WPY6)
  (2R)-2,3-dihydroxy-3-methylbutanoate = 3-methyl-2-oxobutanoate + H2O [RHEA:24809]
  (2R,3R)-2,3-dihydroxy-3-methylpentanoate = (S)-3-methyl-2-oxopentanoate + H2O [RHEA:27694]
Step 4 of 4: branched-chain-amino-acid transaminase (EC 2.6.1.42). Genes: LK03_16605 (A0A089YGE7)
  L-isoleucine + 2-oxoglutarate = (S)-3-methyl-2-oxopentanoate + L-glutamate [RHEA:24801]
  L-valine + 2-oxoglutarate = 3-methyl-2-oxobutanoate + L-glutamate [RHEA:24813]
  L-leucine + 2-oxoglutarate = 4-methyl-2-oxopentanoate + L-glutamate [RHEA:18321]
